EMBL GEMs Geopsychrobacter electrodiphilus DSM 16401: Propanoate metabolism
Organism: Geopsychrobacter electrodiphilus DSM 16401
3 reactions and 5 genes.
The model file names no subsystems; reactions are grouped by the subsystem or pathway that their identifiers have in BiGG, VMH, KEGG or MetaCyc, so a group may be only a fragment of its pathway.

1. Acetyl-CoA synthase (propionate) (ACS2), EC 6.2.1.17
   ATP + CoA + Propionate (n-C3:0) → AMP + Propanoyl-CoA + Diphosphate  (cytosol)
   Genes: WP_020674702.1

2. Propionyl-CoA carboxylase (PPCOAC), EC 6.4.1.3
   ATP + Bicarbonate + Propanoyl-CoA → ADP + H+ + (S)-Methylmalonyl-CoA + Phosphate  (cytosol)
   Genes: WP_020678268.1 or (WP_020676509.1 and WP_026362334.1)

3. (S)-Methylmalonate semialdehyde:NAD+ oxidoreductase (CoA-propanoylating) (MMTSAO), EC 1.2.1.27
   CoA + NAD+ + (S)-Methylmalonate semialdehyde → CO2 + NADH + Propanoyl-CoA  (cytosol)
   Genes: WP_020674884.1

Genes: WP_020674702.1, WP_020674884.1, WP_020678268.1, WP_020676509.1, WP_026362334.1